Lipid metabolism > lipid degradation > sphingolipid degradation > glucosylceramidase (GCD)
Salvia bowleyana, MapMan bin assignment (PLAZA 5.0)

Identifier: 5.7.5.1
Parent bin: Lipid metabolism > lipid degradation > sphingolipid degradation

Genes assigned to this bin (3):
- SalBow3G3025
- SalBow6G1873
- SalBow6G5267
